Organism: Consotaella salsifontis. Proteins placed by automatic annotation (unreviewed entries).

Member: glutathione gamma-glutamate hydrolase (EC 3.4.19.13); gamma-glutamyltransferase (EC 2.3.2.2). Genes: SAMN05428963_10453 (A0A1T4PM81)
  glutathione + H2O = L-cysteinylglycine + L-glutamate [RHEA:28807]
  an N-terminal (5-L-glutamyl)-[peptide] + an alpha-amino acid = 5-L-glutamyl amino acid + an N-terminal L-alpha-aminoacyl-[peptide] [RHEA:23904]
  an S-substituted glutathione + H2O = an S-substituted L-cysteinylglycine + L-glutamate [RHEA:59468]

Pathway: glutathione metabolism (sulfur metabolism) in Consotaella salsifontis.
